Organism: Tetragenococcus halophilus NBRC 12172, genome GCF_000283615.1 (Bacilli); 1 of 12 orthologous groups of one pathway present.

- TadD, Flp/Tad pilus assembly pilotin TadD, contains TPR repeats (COG5010): TEH_RS09725 (WP_014125365.1, 419 aa)
Not found in this genome: CpaA (COG4960), CpaB (COG3745), CpaC (COG4964), CpaE (COG4963), CpaF (COG4962), Flp (COG3847), RcpB (COG6008), TadB (COG4965), TadC (COG2064), TadE (COG4961), TadF (COG6007)

Pathway or system: Flp/Tad pili.
